Organism: Rattus rattus
Source: Rat Genome Database Pathway Ontology annotations
Evidence codes: ISO sequence orthology

Genes annotated directly (3):
- Lep (leptin): ISO PMID:11102451; ISO PMID:15703762
- Insr (insulin receptor): ISO PMID:17585961
- Lepr (leptin receptor): ISO PMID:11102451; ISO PMID:15703762

Pathway: altered leptin system pathway
Identifier: PW:0000364
Parent terms: is a altered energy homeostasis pathway; is a leptin system pathway; is a altered peptide and protein hormone signaling pathway
